319707.12 (emmamglass/ProbioticsAndWomensHealth): beta-Alanine metabolism
Organism: Mycolicibacterium aubagnense
9 reactions and 84 genes.
The model file names no subsystems; reactions are grouped by the subsystem or pathway that their identifiers have in BiGG, VMH, KEGG or MetaCyc, so a group may be only a fragment of its pathway.
Identifiers like mdx:BTO20_31090 are KEGG genes, often of other species, which seem to stand in for this genome's matching genes.

1. 3-Hydroxypropionyl-CoA hydro-lyase (rxn32064_c), EC 4.2.1.116, 4.2.1.17
   3-Hydroxypropanoyl-CoA <-> Acrylyl-CoA + H2O  (cytosol)
   Genes: mdx:BTO20_31090 or mgro:FZ046_18455 or myv:G155_24180 or mgro:FZ046_04420 or mft:XA26_11260 or dex:HWD60_13890 or spse:SULPSESMR1_04132 or myv:G155_26220 or mgro:FZ046_24720 or mgi:Mflv_2036 or myv:G155_11180 or msm:MSMEG_5185 or mjd:JDM601_3397 or myv:G155_07005 or mgro:FZ046_23880 or mva:Mvan_4253 or sdf:ACG33_12435 or myn:MyAD_22515 or mrh:MycrhN_6066 or mdr:MDOR_29210 or mye:AB431_01850 or mgro:FZ046_10940 or myv:G155_24340 or mdx:BTO20_22480 or msm:MSMEG_1390

2. Propanoyl-Coa:(Acceptor) 2,3-Oxidoreductase (rxn32155_c), EC 1.3.99.3
   Acrylyl-CoA + FADH2 -> Propionyl-CoA + FAD  (cytosol)
   Genes: rpa:RPA4798 or bic:LMTR13_05485 or mft:XA26_04840 or fre:Franean1_4497 or reh:H16_B0722 or myv:G155_00435 or rpa:RPA4799 or mmc:Mmcs_4305 or myn:MyAD_09405 or nsl:BOX37_15480 or mxe:MYXE_10820 or mmi:MMAR_3982 or rha:RHA1_ro10306 or rpa:RPA1709 or psee:FRP1_20730 or fal:FRAAL2621 or rpt:Rpal_1908 or eke:EK0264_09235 or pseq:AD006_28220 or rrt:4535765_04662 or boz:DBV39_08730 or rpa:RPA1710 or rca:Rcas_1889 or bxe:Bxe_C0702 or mphl:MPHLCCUG_03776 or mmm:W7S_11320 or sand:H3309_14440 or mgro:FZ046_21345 or mcb:Mycch_3639 or mcb:Mycch_0244 or psey:GU243_03785 or tpr:Tpau_1860 or pseh:XF36_10175 or mdx:BTO20_29120 or mdx:BTO20_24890 or rpe:RPE_3823 or myn:MyAD_15775

3. L-Aspartate 1-Carboxy-Lyase (Beta-Alanine-Forming) (rxn00346_c), EC 4.1.1.11, 4.1.1.15
   L-Aspartate + H+ -> beta-Alanine + CO2  (cytosol)
   Genes: myn:MyAD_24515 or mmv:MYCMA_2055

4. 3-Aminopropanoate:2-oxoglutarate aminotransferase (rxn28267_c), EC 2.6.1.19, 2.6.1.55
   beta-Alanine + 2-Oxoglutarate <-> L-Glutamate + 3-Oxopropanoate  (cytosol)
   Genes: micb:MicB006_4096 or msm:MSMEG_2450 or mste:MSTE_04382

5. 3-Oxopropanoate:NAD+ oxidoreductase (decarboxylating, (rxn23817_c), EC 1.2.1.18, 1.2.1.27
   3-Oxopropanoate + NAD + CoA <-> NADH + CO2 + Acetyl-CoA  (cytosol)
   Genes: mmc:Mmcs_0348 or myn:MyAD_06855

6. 3-Oxopropanoate:NADP+ oxidoreductase (decarboxylating, (rxn37807_c), EC 1.2.1.18
   NADP + CoA + 3-Oxopropanoate <-> NADPH + CO2 + Acetyl-CoA  (cytosol)
   Genes: mmc:Mmcs_0348 or myn:MyAD_06855

7. 3-aminopropanal:NAD+ oxidoreductase (rxn31895_c), EC 1.2.1.-, 1.2.1.19, 1.2.1.3
   3-Aminopropanal + H2O + NAD <-> NADH + 2 H+ + beta-Alanine  (cytosol)
   Genes: mter:4434518_03495 or mdx:BTO20_34820 or mnv:MNVI_29360 or mpa:MAP_1658 or mcht:MCHIJ_20770 or mphl:MPHLCCUG_03719 or bxe:Bxe_A0172 or mgro:FZ046_12905 or mhas:MHAS_04151 or mcb:Mycch_2488 or mthn:4412656_00421 or roa:Pd630_LPD05887

8. Pantoate:Beta-Alanine Ligase (Amp-Forming) (rxn35352_c), EC 6.3.2.1
   ATP + beta-Alanine + Pantoate -> PPi + AMP + 2 H+ + PAN  (cytosol)
   Genes: mgro:FZ046_03160

9. Primary-Amine Oxidase (rxn33822_c), EC 1.4.3.21, 1.4.3.22, 1.4.3.6
   1,3-Propanediamine + H2O + O2 -> NH3 + H2O2 + 3-Aminopropanal  (cytosol)
   Genes: miz:BAB75_24075 or mdx:BTO20_29515

Genes: mdx:BTO20_31090, mgro:FZ046_18455, myv:G155_24180, mgro:FZ046_04420, mft:XA26_11260, dex:HWD60_13890, spse:SULPSESMR1_04132, myv:G155_26220, mgro:FZ046_24720, mgi:Mflv_2036, myv:G155_11180, msm:MSMEG_5185, mjd:JDM601_3397, myv:G155_07005, mgro:FZ046_23880, mva:Mvan_4253, sdf:ACG33_12435, myn:MyAD_22515, mrh:MycrhN_6066, mdr:MDOR_29210, mye:AB431_01850, mgro:FZ046_10940, myv:G155_24340, mdx:BTO20_22480, msm:MSMEG_1390, rpa:RPA4798, bic:LMTR13_05485, mft:XA26_04840, fre:Franean1_4497, reh:H16_B0722, myv:G155_00435, rpa:RPA4799, mmc:Mmcs_4305, myn:MyAD_09405, nsl:BOX37_15480, mxe:MYXE_10820, mmi:MMAR_3982, rha:RHA1_ro10306, rpa:RPA1709, psee:FRP1_20730, fal:FRAAL2621, rpt:Rpal_1908, eke:EK0264_09235, pseq:AD006_28220, rrt:4535765_04662, boz:DBV39_08730, rpa:RPA1710, rca:Rcas_1889, bxe:Bxe_C0702, mphl:MPHLCCUG_03776, mmm:W7S_11320, sand:H3309_14440, mgro:FZ046_21345, mcb:Mycch_3639, mcb:Mycch_0244, psey:GU243_03785, tpr:Tpau_1860, pseh:XF36_10175, mdx:BTO20_29120, mdx:BTO20_24890, rpe:RPE_3823, myn:MyAD_15775, mmc:Mmcs_0348, myn:MyAD_06855, micb:MicB006_4096, msm:MSMEG_2450, mste:MSTE_04382, mter:4434518_03495, mdx:BTO20_34820, mnv:MNVI_29360, mpa:MAP_1658, mcht:MCHIJ_20770, mphl:MPHLCCUG_03719, bxe:Bxe_A0172, mgro:FZ046_12905, mhas:MHAS_04151, mcb:Mycch_2488, mthn:4412656_00421, roa:Pd630_LPD05887, mgro:FZ046_03160, myn:MyAD_24515, mmv:MYCMA_2055, miz:BAB75_24075, mdx:BTO20_29515